D-glucarate degradation in Escherichia coli APEC O1

Class: Carbohydrate acid metabolism. Proteins placed by automatic annotation (unreviewed entries).

Sub-pathway: 2,5-dioxopentanoate from D-glucarate
Step 1 of 2: glucarate dehydratase (EC 4.2.1.40). Genes: gudD (APECO1_3744, A0A0H2Z236)
  D-glucarate = 5-dehydro-4-deoxy-D-glucarate + H2O [RHEA:14573]
